Fructose and mannose metabolism in Enterococcus caccae ATCC BAA 1240
Subsystem of AGORA2 Enterococcus caccae ATCC BAA 1240, a genome-scale metabolic model of Enterococcus caccae ATCC BAA 1240, version 2.01. It holds 10 reactions and 13 genes.

- ATP + L-fucose -> ADP + L-Fucose 1-phosphate + proton in the cytosol. Fucokinase (EC 2.7.1.52), encoded by g.30368.CDS.767 or g.30368.CDS.2112 or g.30368.CDS.1219.
- Water + mannotriose (beta-1,4) <-> D-Galactose + Melibiose in the cytosol. Alpha-galactosidase (EC 3.2.1.22), encoded by g.30368.CDS.2237.
- D-Mannose 1-phosphate <-> D-Mannose 6-phosphate in the cytosol. Phosphomannomutase (EC 5.4.2.8), encoded by g.30368.CDS.823.
- D-Mannose 6-phosphate <-> D-Fructose 6-phosphate in the cytosol. Mannose-6-Phosphate Isomerase (EC 5.3.1.8), encoded by g.30368.CDS.871.
- D-Fructose 6-phosphate + UTP -> D-Fructose 1,6-bisphosphate + proton + UDP in the cytosol. UTP:D-Fructose-6-Phosphate 1-Phosphotransferase, encoded by g.30368.CDS.199.
- D-glucose <-> D-Fructose in the cytosol. xylose isomerase (EC 5.3.1.5), encoded by g.30368.CDS.178.
- ATP + D-Fructose -> ADP + D-Fructose 6-phosphate + proton in the cytosol. Hexokinase (D-Fructose:ATP) (EC 2.7.1.1, 2.7.1.4), encoded by g.30368.CDS.2173.
- ATP + D-Fructose -> ADP + D-Fructose 1-phosphate + proton in the cytosol. Ketohexokinase (EC 2.7.1.3), encoded by g.30368.CDS.2881.
- D-Fructose 1-phosphate <-> Dihydroxyacetone phosphate + D-Glyceraldehyde in the cytosol. D-Fructose 1-Phosphate D-Glyceraldehyde-3-Phosphate-Lyase (EC 4.1.2.13), encoded by g.30368.CDS.1819 or g.30368.CDS.3227.
- ATP + D-Glyceraldehyde -> ADP + Glyceraldehyde 3-phosphate + proton in the cytosol. Triokinase (EC 2.7.1.28), encoded by g.30368.CDS.3117.